L-threonine biosynthesis in Thermobifida cellulosilytica TB100

Class: Amino-acid biosynthesis. Proteins placed by automatic annotation (unreviewed entries).

Sub-pathway: L-threonine from L-aspartate
Step 1 of 5: aspartate kinase (EC 2.7.2.4). Genes: AC529_08890 (A0A147KIF8)
  L-aspartate + ATP = 4-phospho-L-aspartate + ADP [RHEA:23776]
Step 2 of 5: aspartate-semialdehyde dehydrogenase (EC 1.2.1.11). Genes: asd (AC529_08895, A0A147KID7)
  L-aspartate 4-semialdehyde + phosphate + NADP(+) = 4-phospho-L-aspartate + NADPH + H(+) [RHEA:24284]
Step 3 of 5: homoserine dehydrogenase (EC 1.1.1.3). Genes: AC529_13350 (A0A147KG30)
  L-homoserine + NAD(+) = L-aspartate 4-semialdehyde + NADH + H(+) [RHEA:15757]
  L-homoserine + NADP(+) = L-aspartate 4-semialdehyde + NADPH + H(+) [RHEA:15761]
Step 4 of 5: homoserine kinase (EC 2.7.1.39). Genes: thrB (AC529_13360, A0A147KFT1)
  L-homoserine + ATP = O-phospho-L-homoserine + ADP + H(+) [RHEA:13985]
Step 5 of 5: threonine synthase (EC 4.2.3.1). Genes: AC529_13355 (A0A147KFY3)
  O-phospho-L-homoserine + H2O = L-threonine + phosphate [RHEA:10840]
